Glycerolipid metabolism - Adhaeretor mobilis
KEGG pathway amob00561
Organism: Adhaeretor mobilis (Prokaryotes > Bacteria > Planctomycetota > Adhaeretor)
Genes are placed on KEGG's reference pathway by orthology. The organism may not use every step.
Class: Metabolism > Lipid metabolism

[Reactions]
- 1-Acyl-sn-glycerol 3-phosphate => Phosphatidate. Phosphatidate + CoA <=> 1-Acyl-sn-glycerol 3-phosphate + Acyl-CoA (R02241, EC 2.3.1.51). Catalysed by 1-acyl-sn-glycerol-3-phosphate acyltransferase: HG15A2_32220.
- Glycerol => sn-Glycerol 3-phosphate. ATP + Glycerol <=> ADP + sn-Glycerol 3-phosphate (R00847, EC 2.7.1.30). Catalysed by glycerol kinase: glpK (HG15A2_41610).
- D-Glyceraldehyde <=> D-Glycerate. D-Glyceraldehyde + NAD+ + H2O <=> D-Glycerate + NADH + H+ (R01752, EC 1.2.1.3). Catalysed by aldehyde dehydrogenase (NAD+): puuC (HG15A2_19410).
- D-Glycerate => 2-Phospho-D-glycerate. D-Glycerate + ATP <=> 2-Phospho-D-glycerate + ADP (R08572, EC 2.7.1.165). Catalysed by glycerate 2-kinase: ttuD (HG15A2_12700).
